# Ribosome - Mycolicibacterium phlei
KEGG pathway mphl03010
Organism: Mycolicibacterium phlei (Prokaryotes > Bacteria > Actinomycetota > Mycolicibacterium)
Genes are placed on KEGG's reference pathway by orthology. The organism may not use every step.
Only part of this genome's gene assignments is listed here.
Class: Genetic Information Processing > Translation

## Genes
  rplA (MPHLCCUG_01200): large subunit ribosomal protein L1 [K02863]
  rplJ (MPHLCCUG_01245): large subunit ribosomal protein L10 [K02864]
  rplK (MPHLCCUG_01199): large subunit ribosomal protein L11 [K02867]
  rplM (MPHLCCUG_01400): 50S ribosomal protein L13 [K02871]
  rplN (MPHLCCUG_01333): large subunit ribosomal protein L14 [K02874]
  rplO (MPHLCCUG_01342): large subunit ribosomal protein L15 [K02876]
  rplP (MPHLCCUG_01311): large subunit ribosomal protein L16 [K02878]
  rplQ (MPHLCCUG_01379): large subunit ribosomal protein L17 [K02879]
  rplR (MPHLCCUG_01339): large subunit ribosomal protein L18 [K02881]
  rplS (MPHLCCUG_02113): large subunit ribosomal protein L19 [K02884]
  rplT (MPHLCCUG_02233): large subunit ribosomal protein L20 [K02887]
  rplU (MPHLCCUG_03594): large subunit ribosomal protein L21 [K02888]
  rplV (MPHLCCUG_01309): large subunit ribosomal protein L22 [K02890]
  rplW (MPHLCCUG_01306): large subunit ribosomal protein L23 [K02892]
  rplX (MPHLCCUG_01334): large subunit ribosomal protein L24 [K02895]
  rplY (MPHLCCUG_04368): large subunit ribosomal protein L25 [K02897]
  rpmA (MPHLCCUG_03593): large subunit ribosomal protein L27 [K02899]
  rpmB_1 (MPHLCCUG_02075): large subunit ribosomal protein L28 [K02902]
  rpmB_2 (MPHLCCUG_02676): large subunit ribosomal protein L28 [K02902]
  rpmC (MPHLCCUG_01312): large subunit ribosomal protein L29 [K02904]
  rplC (MPHLCCUG_01304): large subunit ribosomal protein L3 [K02906]
  rpmD (MPHLCCUG_01341): large subunit ribosomal protein L30 [K02907]
  rpmE (MPHLCCUG_03926): large subunit ribosomal protein L31 [K02909]
  rpmF (MPHLCCUG_00954): large subunit ribosomal protein L32 [K02911]
  rpmG (MPHLCCUG_01192): large subunit ribosomal protein L33 [K02913]
  rpmG2 (MPHLCCUG_02677): large subunit ribosomal protein L33 [K02913]
  rpmH (MPHLCCUG_05215): large subunit ribosomal protein L34 [K02914]
  rpmI (MPHLCCUG_02232): large subunit ribosomal protein L35 [K02916]
  rplD (MPHLCCUG_01305): large subunit ribosomal protein L4 [K02926]
  rplE (MPHLCCUG_01335): large subunit ribosomal protein L5 [K02931]
  rplF (MPHLCCUG_01338): large subunit ribosomal protein L6 [K02933]
  rplL (MPHLCCUG_01246): large subunit ribosomal protein L7/L12 [K02935]
  rplI (MPHLCCUG_05169): large subunit ribosomal protein L9 [K02939]
  rpsA (MPHLCCUG_02754): small subunit ribosomal protein S1 [K02945]
  rpsJ (MPHLCCUG_01303): small subunit ribosomal protein S10 [K02946]
  rpsK (MPHLCCUG_01376): small subunit ribosomal protein S11 [K02948]
  rpsL (MPHLCCUG_01272): small subunit ribosomal protein S12 [K02950]
  rpsM (MPHLCCUG_01375): small subunit ribosomal protein S13 [K02952]
  rpsZ (MPHLCCUG_01336): small subunit ribosomal protein S14 [K02954]
  rpsN (MPHLCCUG_02678): small subunit ribosomal protein S14 [K02954]
  rpsO (MPHLCCUG_03180): small subunit ribosomal protein S15 [K02956]
  rpsP (MPHLCCUG_02108): small subunit ribosomal protein S16 [K02959]
  rpsQ (MPHLCCUG_01313): small subunit ribosomal protein S17 [K02961]
  rpsR1_1 (MPHLCCUG_02679): small subunit ribosomal protein S18 [K02963]
  rpsR1_2 (MPHLCCUG_05170): small subunit ribosomal protein S18 [K02963]
  rpsS (MPHLCCUG_01308): small subunit ribosomal protein S19 [K02965]
  rpsB (MPHLCCUG_02161): small subunit ribosomal protein S2 [K02967]
  rpsC (MPHLCCUG_01310): small subunit ribosomal protein S3 [K02982]
  rpsD (MPHLCCUG_01377): small subunit ribosomal protein S4 [K02986]
  rpsE (MPHLCCUG_01340): small subunit ribosomal protein S5 [K02988]
  rpsF (MPHLCCUG_05172): small subunit ribosomal protein S6 [K02990]
  rpsG (MPHLCCUG_01273): small subunit ribosomal protein S7 [K02992]
  rpsH (MPHLCCUG_01337): small subunit ribosomal protein S8 [K02994]
  rpsI (MPHLCCUG_01401): small subunit ribosomal protein S9 [K02996]
